Cysteine and methionine metabolism - Mangifera indica (mango)
KEGG pathway minc00270
Organism: Mangifera indica (mango) (Eukaryotes > Plants > Eudicots > Sumac family)
Projected from a reference pathway through KEGG orthologs, so not all of it need apply to this organism.
Class: Metabolism > Amino acid metabolism

Cysteine and methionine are sulfur-containing amino acids. Cysteine is synthesized from serine through different pathways in different organism groups. In bacteria and plants, cysteine is converted from serine (via acetylserine) by transfer of hydrogen sulfide. In animals, methionine-derived homocysteine is used as sulfur source and its condensation product with serine (cystathionine) is converted to cysteine. Cysteine is metabolized to pyruvate in multiple routes. Methionine is an essential amino acid, which animals cannot synthesize. In bacteria and plants, methionine is synthesized from aspartate. S-Adenosylmethionine (SAM), synthesized from methionine and ATP, is a methyl group donor in many important transfer reactions including DNA methylation for regulation of gene expression. SAM may also be used to regenerate methionine in the methionine salvage pathway.

Methionine salvage pathway (module M00034, complete in this genome)
1. L-Methionine => S-Adenosyl-L-methionine. Orthophosphate + Diphosphate + S-Adenosyl-L-methionine <=> ATP + L-Methionine + H2O (R00177, EC 2.5.1.6). Catalysed by S-adenosylmethionine synthetase: 123201497, 123203161, 123208837, 123209451, 123216897, 123221239, 123221643, 123223787.
2. S-Adenosyl-L-methionine => S-Adenosylmethioninamine. S-Adenosyl-L-methionine + H+ <=> S-Adenosylmethioninamine + CO2 (R00178, EC 4.1.1.50). Catalysed by S-adenosylmethionine decarboxylase: 123194357, 123197967, 123205968, 123212478, 123212829, 123220591, 123225980.
3. S-Adenosylmethioninamine => 5'-Methylthioadenosine. S-Adenosylmethioninamine + Putrescine <=> 5'-Methylthioadenosine + Spermidine (R01920, EC 2.5.1.16). Catalysed by spermidine synthase: 123198152, 123204769, 123206531, 123210134, 123214626, 123215635.
4. 5'-Methylthioadenosine => 5-Methylthio-D-ribose. 5'-Methylthioadenosine + H2O <=> Adenine + 5-Methylthio-D-ribose (R01401, EC 3.2.2.16). Catalysed by 5'-methylthioadenosine nucleosidase: 123212693.
5. 5-Methylthio-D-ribose => S-Methyl-5-thio-D-ribose 1-phosphate. ATP + 5-Methylthio-D-ribose <=> ADP + S-Methyl-5-thio-D-ribose 1-phosphate (R04143, EC 2.7.1.100). Catalysed by 5-methylthioribose kinase: 123206653, 123207659, 123207660, 123213883, 123213884.
6. S-Methyl-5-thio-D-ribose 1-phosphate <=> S-Methyl-5-thio-D-ribulose 1-phosphate (R04420, EC 5.3.1.23). Catalysed by methylthioribose-1-phosphate isomerase: 123195300.
7. S-Methyl-5-thio-D-ribulose 1-phosphate => 2,3-Diketo-5-methylthiopentyl-1-phosphate. S-Methyl-5-thio-D-ribulose 1-phosphate <=> 2,3-Diketo-5-methylthiopentyl-1-phosphate + H2O (R07392, EC 4.2.1.109). Catalysed by methylthioribulose 1-phosphate dehydratase / enolase-phosphatase E1: 123195273, 123202277.
8. 2,3-Diketo-5-methylthiopentyl-1-phosphate => 2-Hydroxy-3-keto-5-methylthiopentenyl-1-phosphate. Reaction R07393. No gene is listed for this step.
9. 2-Hydroxy-3-keto-5-methylthiopentenyl-1-phosphate => 1,2-Dihydroxy-5-(methylthio)pent-1-en-3-one. Reaction R07394. No gene is listed for this step.
  Alternative to steps 8-9: 2,3-Diketo-5-methylthiopentyl-1-phosphate => 1,2-Dihydroxy-5-(methylthio)pent-1-en-3-one. 2,3-Diketo-5-methylthiopentyl-1-phosphate + H2O <=> 1,2-Dihydroxy-5-(methylthio)pent-1-en-3-one + Orthophosphate (R07395, EC 3.1.3.77). Catalysed by methylthioribulose 1-phosphate dehydratase / enolase-phosphatase E1: 123195273, 123202277.
10. 1,2-Dihydroxy-5-(methylthio)pent-1-en-3-one => 4-Methylthio-2-oxobutanoic acid. 1,2-Dihydroxy-5-(methylthio)pent-1-en-3-one + Oxygen <=> 4-Methylthio-2-oxobutanoic acid + Formate (R07364, EC 1.13.11.54). Catalysed by 1,2-dihydroxy-3-keto-5-methylthiopentene dioxygenase: 123210021, 123221082, 123221085.
11. 4-Methylthio-2-oxobutanoic acid => L-Methionine. 4-Methylthio-2-oxobutanoic acid + L-Glutamate <=> L-Methionine + 2-Oxoglutarate (R07396, EC 2.6.1.5). Catalysed by tyrosine aminotransferase: 123195565, 123195581, 123195582, 123195583, 123195584, 123200913, 123219249. Alternatively: L-Glutamine + 4-Methylthio-2-oxobutanoic acid <=> 2-Oxoglutaramate + L-Methionine (R12507, EC 2.6.1.117). Catalysed by L-glutamine---4-(methylsulfanyl)-2-oxobutanoate aminotransferase: 123203649, 123206118.

Ethylene biosynthesis, methionine => ethylene (module M00368, complete in this genome)
1. L-Methionine => S-Adenosyl-L-methionine. Reaction R00177 (123201497, 123203161, 123208837, 123209451, 123216897, 123221239, 123221643, 123223787), as in step 1 of module M00034.
2. S-Adenosyl-L-methionine => 1-Aminocyclopropane-1-carboxylate. S-Adenosyl-L-methionine <=> 1-Aminocyclopropane-1-carboxylate + 5'-Methylthioadenosine (R00179, EC 4.4.1.14). Catalysed by 1-aminocyclopropane-1-carboxylate synthase: 123193821, 123195312, 123199743, 123206204, 123206888; 1-aminocyclopropane-1-carboxylate synthase 1/2/6: 123193661, 123204748, 123207827, 123211268, 123216302, 123216851, 123222742.
3. 1-Aminocyclopropane-1-carboxylate => Ethylene. 1-Aminocyclopropane-1-carboxylate + Ascorbate + Oxygen <=> Ethylene + Cyanide ion + Dehydroascorbate + CO2 + 2 H2O (R07214, EC 1.14.17.4). Catalysed by aminocyclopropanecarboxylate oxidase: 123192406, 123195020, 123195746, 123200372, 123206891, 123207130, 123218435, 123222989, 123224438, 123230132.

Cysteine biosynthesis, serine => cysteine (module M00021, complete in this genome)
1. L-Serine <=> O-Acetyl-L-serine. L-Serine + Acetyl-CoA <=> O-Acetyl-L-serine + CoA (R00586, EC 2.3.1.30). Catalysed by serine O-acetyltransferase: 123192433, 123193648, 123198713, 123200806, 123202498, 123206866, 123207646, 123219482.
2. O-Acetyl-L-serine + Hydrogen sulfide => L-Cysteine. O-Acetyl-L-serine + Hydrogen sulfide <=> L-Cysteine + Acetate (R00897, EC 2.5.1.47). Catalysed by cysteine synthase: 123196160, 123209275, 123209701, 123209995, 123210168, 123210186, 123211640, 123211830, 123220821, 123221371, 123221372; L-3-cyanoalanine synthase/ cysteine synthase: 123217493.

Methionine biosynthesis, aspartate => homoserine => methionine (module M00017, partly present)
1. L-Aspartate => 4-Phospho-L-aspartate. ATP + L-Aspartate <=> ADP + 4-Phospho-L-aspartate (R00480, EC 2.7.2.4). Catalysed by aspartate kinase: 123195412; bifunctional aspartokinase / homoserine dehydrogenase 1: 123202576, 123229803.
2. 4-Phospho-L-aspartate => L-Aspartate 4-semialdehyde. L-Aspartate 4-semialdehyde + Orthophosphate + NADP+ <=> 4-Phospho-L-aspartate + NADPH + H+ (R02291, EC 1.2.1.11). Catalysed by aspartate-semialdehyde dehydrogenase: 123215519, 123215694.
3. L-Aspartate 4-semialdehyde <=> L-Homoserine. L-Homoserine + NAD+ <=> L-Aspartate 4-semialdehyde + NADH + H+ (R01773, EC 1.1.1.3). Catalysed by bifunctional aspartokinase / homoserine dehydrogenase 1: 123202576, 123229803. Alternatively: L-Homoserine + NADP+ <=> L-Aspartate 4-semialdehyde + NADPH + H+ (R01775, EC 1.1.1.3). Catalysed by bifunctional aspartokinase / homoserine dehydrogenase 1: 123202576, 123229803.
4. L-Homoserine <=> O-Succinyl-L-homoserine. Reaction R01777. No gene is listed for this step.
5. O-Succinyl-L-homoserine => L-Cystathionine. O-Succinyl-L-homoserine + L-Cysteine <=> L-Cystathionine + Succinate (R03260, EC 2.5.1.48). Catalysed by cystathionine gamma-synthase: 123197605.
6. From the product of step 3: L-Homoserine => O-Phospho-L-homoserine. Reaction R01771. No gene is listed for this step.
7. O-Phospho-L-homoserine => L-Cystathionine. O-Phospho-L-homoserine + L-Cysteine <=> L-Cystathionine + Orthophosphate (R13363, EC 2.5.1.160). Catalysed by plant cystathionine gamma-synthase: 123197605.
8. L-Cystathionine => L-Homocysteine. L-Cystathionine + H2O <=> L-Homocysteine + Ammonia + Pyruvate (R01286, EC 4.4.1.13). Catalysed by cysteine-S-conjugate beta-lyase: 123208269, 123220959.
9. L-Homocysteine => L-Methionine. 5-Methyltetrahydropteroyltri-L-glutamate + L-Homocysteine <=> Tetrahydropteroyltri-L-glutamate + L-Methionine (R04405, EC 2.1.1.14). Catalysed by 5-methyltetrahydropteroyltriglutamate--homocysteine methyltransferase: 123208937, 123209441, 123221112, 123226485.

Methionine degradation (module M00035, partly present)
1. L-Methionine => S-Adenosyl-L-methionine. Reaction R00177 (123201497, 123203161, 123208837, 123209451, 123216897, 123221239, 123221643, 123223787), as in step 1 of module M00034.
2. S-Adenosyl-L-methionine => S-Adenosyl-L-homocysteine. S-Adenosyl-L-methionine + DNA cytosine <=> S-Adenosyl-L-homocysteine + 5-Methylcytosine in DNA (R04858, EC 2.1.1.37). Catalysed by DNA (cytosine-5)-methyltransferase 1: 123192922, 123196854, 123209549, 123214591, 123221920, 123226233; DNA (cytosine-5)-methyltransferase 3: 123208451.
3. S-Adenosyl-L-homocysteine => L-Homocysteine. S-Adenosyl-L-homocysteine + H2O <=> Adenosine + L-Homocysteine (R00192, EC 3.13.2.1). Catalysed by adenosylhomocysteinase: 123211302, 123221076.
4. L-Serine + L-Homocysteine => L-Cystathionine. Reaction R01290. No gene is listed for this step.

Further reactions
  L-Methionine => Methanethiol. L-Methionine + H2O <=> Methanethiol + Ammonia + 2-Oxobutanoate (R00654, EC 4.4.1.11). Catalysed by methionine-gamma-lyase: 123199747, 123204173, 123204579, 123212473.
  L-Methionine => 4-Methylthio-2-oxobutanoic acid. L-Methionine + Indolepyruvate <=> 4-Methylthio-2-oxobutanoic acid + L-Tryptophan (R12055, EC 2.6.1.-). Catalysed by aromatic aminotransferase: 123210233, 123219152.
  S-Adenosyl-L-methionine => Nicotianamine + 5'-Methylthioadenosine. 3 S-Adenosyl-L-methionine <=> 3 5'-Methylthioadenosine + Nicotianamine (R00075, EC 2.5.1.43). Catalysed by nicotianamine synthase: 123193914, 123206447, 123221634.
  1,2-Dihydroxy-5-(methylthio)pent-1-en-3-one => 3-(Methylthio)propanoate. 1,2-Dihydroxy-5-(methylthio)pent-1-en-3-one + Oxygen <=> 3-(Methylthio)propanoate + Formate + CO (R07363, EC 1.13.11.53). Catalysed by 1,2-dihydroxy-3-keto-5-methylthiopentene dioxygenase: 123210021, 123221082, 123221085.
  L-Homocysteine => L-Methionine. S-Methyl-L-methionine + L-Homocysteine <=> 2 L-Methionine (R11063, EC 2.1.1.10). Catalysed by homocysteine S-methyltransferase: 123213318, 123220252, 123222704.
  O-Acetyl-L-homoserine => L-Homocysteine. O-Acetyl-L-homoserine + Thiosulfate + Thioredoxin + H+ <=> L-Homocysteine + Sulfite + Thioredoxin disulfide + Acetate (R02026). Catalysed by cystathionine gamma-synthase: 123197605.
  O-Acetyl-L-homoserine => L-Cystathionine. O-Acetyl-L-homoserine + L-Cysteine <=> L-Cystathionine + Acetate (R03217, EC 2.5.1.48). Catalysed by cystathionine gamma-synthase: 123197605.
  O-Succinyl-L-homoserine => 2-Oxobutanoate. O-Succinyl-L-homoserine + H2O <=> 2-Oxobutanoate + Succinate + Ammonia (R00999, EC 2.5.1.48). Catalysed by cystathionine gamma-synthase: 123197605.
  2-Oxobutanoate <=> (S)-2-Aminobutanoate. (S)-2-Aminobutanoate + 2-Oxoglutarate <=> 2-Oxobutanoate + L-Glutamate (R10991, EC 2.6.1.42). Catalysed by branched-chain amino acid aminotransferase: 123199604, 123202748, 123206193, 123213171, 123228857, 123228908, 123229222.
  (S)-2-Aminobutanoate => gamma-L-Glutamyl-L-2-aminobutyrate. ATP + L-Glutamate + (S)-2-Aminobutanoate <=> ADP + Orthophosphate + gamma-L-Glutamyl-L-2-aminobutyrate (R10993, EC 6.3.2.2). Catalysed by glutamate---cysteine ligase: 123204691, 123212125.
  gamma-L-Glutamyl-L-2-aminobutyrate => Ophthalmate. ATP + gamma-L-Glutamyl-L-2-aminobutyrate + Glycine <=> ADP + Orthophosphate + Ophthalmate (R10994, EC 6.3.2.3). Catalysed by glutathione synthase: 123209616.
  2-Oxobutanoate <=> (S)-2-Aminobutanoate. L-Alanine + 2-Oxobutanoate <=> Pyruvate + (S)-2-Aminobutanoate (R10992, EC 2.6.1.44). Catalysed by alanine-glyoxylate transaminase / (R)-3-amino-2-methylpropionate-pyruvate transaminase: 123201646, 123205448, 123222782, 123223069.
  O-Succinyl-L-homoserine => L-Homocysteine. O-Succinyl-L-homoserine + Hydrogen sulfide <=> L-Homocysteine + Succinate (R01288, EC 2.5.1.48). Catalysed by cystathionine gamma-synthase: 123197605.
  L-Cysteine <=> Pyruvate. L-Cysteine + H2O <=> Hydrogen sulfide + Pyruvate + Ammonia (R00782, EC 4.4.1.13, 4.4.1.28). Catalysed by cysteine-S-conjugate beta-lyase: 123208269, 123220959; L-cysteine desulfhydrase: 123206460, 123223800.
  3-Sulfino-L-alanine => 3-Sulfinylpyruvate. 3-Sulfino-L-alanine + 2-Oxoglutarate <=> 3-Sulfinylpyruvate + L-Glutamate (R02619, EC 2.6.1.1). Catalysed by aspartate aminotransferase, chloroplastic: 123194583; aspartate aminotransferase, cytoplasmic: 123194656, 123194659, 123195032; aspartate aminotransferase, mitochondrial: 123195546, 123229740.
  Mercaptopyruvate => 3-Mercaptolactate. 3-Mercaptolactate + NAD+ <=> Mercaptopyruvate + NADH + H+ (R03104, EC 1.1.1.27). Catalysed by L-lactate dehydrogenase: 123210944, 123211691.
  Mercaptopyruvate => Pyruvate. Mercaptopyruvate + Thioredoxin <=> Hydrogen sulfide + Pyruvate + Thioredoxin disulfide (R03105, EC 2.8.1.2). Catalysed by thiosulfate/3-mercaptopyruvate sulfurtransferase: 123198430, 123206672, 123225188.
  L-Cysteine <=> Mercaptopyruvate. L-Cysteine + 2-Oxoglutarate <=> Mercaptopyruvate + Glutamate (R00896, EC 2.6.1.1). Catalysed by aspartate aminotransferase, chloroplastic: 123194583; aspartate aminotransferase, cytoplasmic: 123194656, 123194659, 123195032; aspartate aminotransferase, mitochondrial: 123195546, 123229740.
  L-Cysteate <=> 3-Sulfopyruvate. L-Cysteate + 2-Oxoglutarate <=> 3-Sulfopyruvate + L-Glutamate (R02433, EC 2.6.1.1). Catalysed by aspartate aminotransferase, chloroplastic: 123194583; aspartate aminotransferase, cytoplasmic: 123194656, 123194659, 123195032; aspartate aminotransferase, mitochondrial: 123195546, 123229740.
  D-Cysteine => Pyruvate. D-Cysteine + H2O <=> Hydrogen sulfide + Ammonia + Pyruvate (R01874, EC 4.4.1.15). Catalysed by D-cysteine desulfhydrase: 123196114, 123203933, 123214543.
  L-Cystine => Thiocysteine. L-Cystine + H2O <=> Pyruvate + Ammonia + Thiocysteine (R02408, EC 4.4.1.13). Catalysed by cysteine-S-conjugate beta-lyase: 123208269, 123220959.
  O-Phospho-L-serine <=> 3-Phosphonooxypyruvate. O-Phospho-L-serine + 2-Oxoglutarate <=> 3-Phosphonooxypyruvate + L-Glutamate (R04173, EC 2.6.1.52). Catalysed by phosphoserine aminotransferase: 123192448, 123199361.
  3-Phosphonooxypyruvate <=> 3-Phospho-D-glycerate. 3-Phospho-D-glycerate + NAD+ <=> 3-Phosphonooxypyruvate + NADH + H+ (R01513, EC 1.1.1.95). Catalysed by D-3-phosphoglycerate dehydrogenase / 2-oxoglutarate reductase: 123206641, 123211725, 123212434, 123212995, 123218621, 123227624, 123229333.
  O-Phospho-L-serine => L-Cysteine. O-Phospho-L-serine + Hydrogen sulfide <=> L-Cysteine + Orthophosphate (R07274, EC 2.5.1.47). Catalysed by cysteine synthase: 123196160, 123209275, 123209701, 123209995, 123210168, 123210186, 123211640, 123211830, 123220821, 123221371, 123221372.
  O-Acetyl-L-serine => S-Sulfo-L-cysteine. O-Acetyl-L-serine + Thiosulfate <=> S-Sulfo-L-cysteine + Acetate (R03132, EC 2.5.1.144). Catalysed by S-sulfo-L-cysteine synthase (O-acetyl-L-serine-dependent): 123220101.
  (2R)-3-Sulfolactate <=> 3-Sulfopyruvate. (2R)-3-Sulfolactate + NAD+ <=> 3-Sulfopyruvate + NADH + H+ (R07136, EC 1.1.1.37). Catalysed by malate dehydrogenase: 123207842, 123212392, 123216028, 123221648; malate dehydrogenase: 123199042, 123199043, 123202175, 123204822, 123206167, 123206200, 123212036, 123214199, 123216735, 123217931.

Compounds on the reference map, across all species
S-Adenosyl-L-methionine; S-Adenosyl-L-homocysteine; Pyruvate; L-Alanine; L-Aspartate; Glutathione; Sulfate; L-Serine; L-Methionine; Sulfite; L-Cysteine; 2-Oxobutanoate; L-Homocysteine; 5'-Methylthioadenosine; 3-Phospho-D-glycerate; L-Homoserine; Hydrogen sulfide; Methanethiol; L-Aspartate 4-semialdehyde; L-Cystine; L-Cysteate; 3-Sulfino-L-alanine; D-Cysteine; Mercaptopyruvate; O-Acetyl-L-serine; O-Phospho-L-serine; O-Acetyl-L-homoserine; O-Phospho-L-homoserine; O-Succinyl-L-homoserine; S-Adenosylmethioninamine; 4-Methylthio-2-oxobutanoic acid; 1-Aminocyclopropane-1-carboxylate; L-Homocystine; Thiocysteine; Dehydroalanine; L-Cystathionine; (S)-2-Aminobutanoate; L-Methionine S-oxide; 4-Phospho-L-aspartate; 5-Methylthio-D-ribose; N-Formylmethionine; 3-Phosphonooxypyruvate; S-Inosyl-L-homocysteine; S-Ribosyl-L-homocysteine; S-Methyl-5-thio-D-ribose 1-phosphate; S-Methyl-5-thio-D-ribulose 1-phosphate; Nicotianamine; Aminoacyl-L-methionine; S-Glutathionyl-L-cysteine; 3-Sulfinylpyruvate; 3-Sulfopyruvate; 3-Mercaptolactate; S-Sulfo-L-cysteine; Ethylene; 3-(Methylthio)propanoate; Sulfur dioxide; 1-Deoxy-D-xylulose 5-phosphate; HSO3-; (S)-3-Sulfolactate; (2R)-3-Sulfolactate; 1,2-Dihydroxy-5-(methylthio)pent-1-en-3-one; 2,3-Diketo-5-methylthiopentyl-1-phosphate; 2-Hydroxy-3-keto-5-methylthiopentenyl-1-phosphate; N-Acyl-L-homoserine lactone; 5'-S-Methyl-5'-thioinosine; gamma-L-Glutamyl-L-2-aminobutyrate; Ophthalmate; S-Methyl-1-thio-D-xylulose 5-phosphate

Modules complete in this genome
  Cysteine biosynthesis, serine => cysteine (M00021)
  Ethylene biosynthesis, methionine => ethylene (M00368)
  Methionine salvage pathway (M00034)

Related pathways
  Glycolysis / Gluconeogenesis; Alanine, aspartate and glutamate metabolism; Glycine, serine and threonine metabolism; Valine, leucine and isoleucine biosynthesis; Taurine and hypotaurine metabolism; Glutathione metabolism; Pyruvate metabolism; Propanoate metabolism; Pantothenate and CoA biosynthesis; Terpenoid backbone biosynthesis; Sulfur metabolism
